A KEGG organism pathway
Organism: Caenorhabditis briggsae (nematode) (Eukaryotes > Animals > other Ecdysozoa > Nematodes)
Derived from the reference map by orthology, which does not show that the pathway is active here.

Interactions and regulation (reference wiring, genes placed by orthology):
* Cbr-npp-20 binds Cbr-sec-23/Cbr-sec-24.2/Cbr-sec-24.1 and CBG_01701 [SAR1].
* Cbr-sec-12 activates CBG_01701 [SAR1].
* Cbr-ero-1 activates Cbr-pdi-1 group (Cbr-pdi-1, Cbr-pdi-2, CBG_16681 [PDIA4], Cbr-tag-320, CBG_11768 [PDIA6]).
* CBG_13527 [BCAP31] binds the complex of Cbr-trap-1 group (Cbr-trap-1, Cbr-trap-2, Cbr-trap-3, Cbr-trap-4.1, Cbr-trap-4.2) + CBG_21508 [SEC61A] group (CBG_21508 [SEC61A], CBG_16816 [SEC61B], Cbr-emo-1, CBG_27068 [SEC61G]).
* CBG_00290 [UBXN1_4] group (CBG_00290 [UBXN1_4], Cbr-ubxn-1, Cbr-ubxn-4, Cbr-ubxn-6, Cbr-ubxn-2) binds CBG_00746 [VCP]/CBG_03070 [VCP].
* Cbr-npl-4.1 binds CBG_00746 [VCP]/CBG_03070 [VCP] and Cbr-ufd-1.
* Cbr-pek-1 activates CBG_22041 [EIF2S1] by phosphorylation.
* Cbr-pek-1 activates Cbr-skn-1.
* CBG_22041 [EIF2S1] activates Cbr-atf-5/CBG_25702 [ATF4].
* Cbr-nsy-1 activates Cbr-mek-1.
* Cbr-mek-1 activates Cbr-jnk-1/Cbr-kgb-1.

Genes:
* CBG_21508: Protein CBG21508 [K10956]
* CBG_16816: Protein CBG16816 [K09481]
* Cbr-emo-1 (CBG_09730): Protein CBR-EMO-1 [K07342]
* CBG_27068: Protein CBG27068 [K07342]
* CBG_03222: Protein CBG03222 [K12275]
* Cbr-dnj-29 (CBG_18828): Protein CBR-DNJ-29 [K09540]
* CBG_05717: Protein CBG05717 [K12666]
* Cbr-dad-1 (CBG_12659): Protein CBR-DAD-1 [K12668]
* Cbr-ostb-1 (CBG_03302): Protein CBR-OSTB-1 [K12670]
* CBG_17485: Protein CBG17485 [K07151; EC 2.4.99.18]
* CBG_00031: Protein CBG00031 [K19478]
* CBG_19073: Protein CBG19073 [K26502]
* CBG_05981: Protein CBG05981 [K01228; EC 3.2.1.106]
* CBG_00051: Protein CBG00051 [K09486]
* CBG_02604: Protein CBG02604 [K09486]
* Cbr-hsp-4 (CBG_13144): Protein CBR-HSP-4 [K09490; EC 5.6.1.10]
* Cbr-hsp-3 (CBG_14829): Protein CBR-HSP-3 [K09490; EC 5.6.1.10]
* Cbr-dnj-20 (CBG_00965): Protein CBR-DNJ-20 [K09517]
* CBG_06902: Protein CBG06902 [K09521]
* Cbr-dnj-28 (CBG_04187): Protein CBR-DNJ-28 [K09523]
* Cbr-dnj-7 (CBG_10993): Protein CBR-DNJ-7 [K09523]
* Cbr-dnj-27 (CBG_15846): Protein CBR-DNJ-27 [K09530; EC 1.8.4.-]
* CBG_06014: Protein CBG06014 [K09487]
* CBG_08162: Protein CBG08162 [K05546; EC 3.2.1.207]
* CBG_19359: Protein CBG19359 [K05546; EC 3.2.1.207]
* CBG_00964: Protein CBG00964 [K08288]
* Cbr-cnx-1 (CBG_09987): Protein CBR-CNX-1 [K08054]
* Cbr-pdi-3 (CBG_10789): Protein CBR-PDI-3 [K08056; EC 5.3.4.1]
* Cbr-crt-1 (CBG_09253): Protein CBR-CRT-1 [K08057]
* CBG_11884: Protein CBG11884 [K01230; EC 3.2.1.113]
* CBG_21758: Protein CBG21758 [K01230; EC 3.2.1.113]
* CBG_23347: Protein CBG23347 [K01230; EC 3.2.1.113]
* CBG_14624: Protein CBG14624 [K23741; EC 3.2.1.209]
* Cbr-ile-2 (CBG_08119): Protein CBR-ILE-2 [K10082]
* Cbr-ile-1 (CBG_03714): Protein CBR-ILE-1 [K10080]
* Cbr-sec-12 (CBG_12530): Protein CBR-SEC-12 [K14003]
* CBG_01701: Protein CBG01701 [K07953; EC 3.6.5.-]
* Cbr-npp-20 (CBG_13889): Protein CBR-NPP-20 [K14004]
* Cbr-sec-23 (CBG_12918): Protein CBR-SEC-23 [K14006]
* Cbr-sec-24.2 (CBG_03317): Protein CBR-SEC-24.2 [K14007]
* Cbr-sec-24.1 (CBG_06129): Protein CBR-SEC-24.1 [K14007]
* CBG_16703: Protein CBG16703 [K11718; EC 2.4.1.-]
* CBG_03437: Protein CBG03437 [K10084]
* CBG_23361: Protein CBG23361 [K10085]
* CBG_01952: Protein CBG01952 [K10086]
* Cbr-pdi-1 (CBG_09203): Protein CBR-PDI-1 [K09580; EC 5.3.4.1]
* Cbr-pdi-2 (CBG_14484): Protein CBR-PDI-2 [K09580; EC 5.3.4.1]
* CBG_16681: Protein CBG16681 [K09582; EC 5.3.4.1]
* Cbr-tag-320 (CBG_10962): Protein CBR-TAG-320 [K09584; EC 5.3.4.1]
* CBG_11768: Protein CBG11768 [K09584; EC 5.3.4.1]
* Cbr-ero-1 (CBG_19803): Protein CBR-ERO-1 [K10950; EC 1.8.4.-]
* CBG_08741: Protein CBG08741 [K14008]
* Cbr-trap-1 (CBG_04219): Protein CBR-TRAP-1 [K13249]
* Cbr-trap-2 (CBG_08120): Protein CBR-TRAP-2 [K13250]
* Cbr-trap-3 (CBG_16815): Protein CBR-TRAP-3 [K13251]
* Cbr-trap-4.1 (CBG_13316): Protein CBR-TRAP-4.1 [K04571]
* Cbr-trap-4.2 (CBG_13321): Protein CBR-TRAP-4.2 [K04571]
* CBG_13527: Protein CBG13527 [K14009]
* Cbr-tram-1 (CBG_03391): Protein CBR-TRAM-1 [K14010]
* Cbr-cup-2 (CBG_02198): Protein CBR-CUP-2 [K11519]
* CBG_00586: Protein CBG00586 [K13989]
* CBG_00290: Protein CBG00290 [K24348]
* Cbr-ubxn-1 (CBG_03986): Protein CBR-UBXN-1 [K24348]
* Cbr-ubxn-4 (CBG_18145): Protein CBR-UBXN-4 [K24348]
* Cbr-ubxn-6 (CBG_11651): Protein CBR-UBXN-6 [K14011]
* Cbr-ubxn-2 (CBG_13914): Protein CBR-UBXN-2 [K14012]
* CBG_00746: Protein CBG00746 [K13525]
* CBG_03070: Protein CBG03070 [K13525]
* Cbr-npl-4.1 (CBG_06960): Protein CBR-NPL-4.1 [K14015]
* Cbr-ufd-1 (CBG_03313): Protein CBR-UFD-1 [K14016]
* Cbr-hsp-1 (CBG_00457): Protein CBR-HSP-1 [K03283]
* CBG_03751: Protein CBG03751 [K03283]
* CBG_07033: Protein CBG07033 [K03283]
* CBG_13233: Protein CBG13233 [K03283]
* CBG_13234: Protein CBG13234 [K03283]
* CBG_18240: Protein CBG18240 [K03283]
* CBG_19479: Protein CBG19479 [K03283]
* CBG_19481: Protein CBG19481 [K03283]
* Cbr-hsp-70 (CBG_22024): Protein CBR-HSP-70 [K03283]
* Cbr-dnj-12 (CBG_19766): Protein CBR-DNJ-12 [K09502]
* Cbr-dnj-19 (CBG_09381): Protein CBR-DNJ-19 [K09503]
* Cbr-dnj-1 (CBG_06064): Protein CBR-DNJ-1 [K09518]
* Cbr-dnj-14 (CBG_14527): Protein CBR-DNJ-14 [K09525]
* Cbr-daf-21 (CBG_04560): Protein CBR-DAF-21 [K04079]
* CBG_18133: Protein CBG18133 [K09485]
* Cbr-bag-1 (CBG_12655): Protein CBR-BAG-1 [K09555]
* Cbr-unc-23 (CBG_19136): Protein CBR-UNC-23 [K09556]
* Cbr-ufd-3 (CBG_00972): Protein CBR-UFD-3 [K14018]
* CBG_10788: Protein CBG10788 [K04523]
* Cbr-png-1 (CBG_08042): Protein CBR-PNG-1 [K01456; EC 3.5.1.52]
* Cbr-atx-3 (CBG_18600): Protein CBR-ATX-3 [K11863; EC 3.4.22.-]
* Cbr-ufd-2 (CBG_13340): Protein CBR-UFD-2 [K10597; EC 2.3.2.27]
* Cbr-pek-1 (CBG_17340): Protein CBR-PEK-1 [K08860; EC 2.7.11.1]
* CBG_22041: Protein CBG22041 [K03237]
* Cbr-skn-1 (CBG_19887): Protein CBR-SKN-1 [K05638]
* Cbr-atf-5 (CBG_07594): Protein CBR-ATF-5 [K04374]
* CBG_25702: Protein CBG25702 [K04374]
* Cbr-atf-6 (CBG_00118): Protein CBR-ATF-6 [K09054]
* CBG_13303: Protein CBG13303 [K07765; EC 3.4.24.85]
* Cbr-xbp-1 (CBG_20165): Protein CBR-XBP-1 [K09027]
* Cbr-nsy-1 (CBG_02299): Protein CBR-NSY-1 [K04426; EC 2.7.11.25]
* Cbr-mek-1 (CBG_16698): Protein CBR-MEK-1 [K04431; EC 2.7.12.2]
* Cbr-jnk-1 (CBG_05733): Protein CBR-JNK-1 [K04440; EC 2.7.11.24]
* Cbr-kgb-1 (CBG_13536): Protein CBR-KGB-1 [K04440; EC 2.7.11.24]
* Cbr-marc-6 (CBG_12203): Protein CBR-MARC-6 [K10661; EC 2.3.2.27]
* Cbr-ubc-6 (CBG_13052): Protein CBR-UBC-6 [K10578; EC 2.3.2.23]
* Cbr-ubc-7 (CBG_10037): Protein CBR-UBC-7 [K10575; EC 2.3.2.23]
* Cbr-ubc-14 (CBG_08036): Protein CBR-UBC-14 [K04555; EC 2.3.2.23]
* Cbr-sel-11 (CBG_23271): Protein CBR-SEL-11 [K10601; EC 2.3.2.27]
* Cbr-rnf-5 (CBG_20152): Protein CBR-RNF-5 [K10666; EC 2.3.2.27]
* Cbr-sel-1 (CBG_23527): Protein CBR-SEL-1 [K14026]
* Cbr-hrdl-1 (CBG_03795): Protein CBR-HRDL-1 [K10636; EC 2.3.2.36]
* Cbr-chn-1 (CBG_12551): Protein CBR-CHN-1 [K09561; EC 2.3.2.27]
* Cbr-let-70 (CBG_06002): Protein CBR-LET-70 [K06689; EC 2.3.2.23]
* Cbr-pdr-1 (CBG_18262): Protein CBR-PDR-1 [K04556; EC 2.3.2.31]
* Cbr-rbx-1 (CBG_19342): Protein CBR-RBX-1 [K03868; EC 2.3.2.32]
* CBG_17038: Protein CBG17038 [K03347]
* CBG_17039: Protein CBG17039 [K03347]
* Cbr-cul-1 (CBG_18382): Protein CBR-CUL-1 [K03347]
* CBG_00481: Protein CBG00481 [K03094]
* Cbr-skr-10 (CBG_00482): Protein CBR-SKR-10 [K03094]
* CBG_00496: Protein CBG00496 [K03094]
* CBG_02202: Protein CBG02202 [K03094]
* CBG_02414: Protein CBG02414 [K03094]
* Cbr-skr-1 (CBG_03758): Protein CBR-SKR-1 [K03094]
* Cbr-skr-20 (CBG_05259): Protein CBR-SKR-20 [K03094]
* Cbr-skr-19 (CBG_05260): Protein CBR-SKR-19 [K03094]
* Cbr-skr-21 (CBG_05261): Protein CBR-SKR-21 [K03094]
* Cbr-skr-16 (CBG_05791): Protein CBR-SKR-16 [K03094]
* CBG_08898: Protein CBG08898 [K03094]
* CBG_09040: Protein CBG09040 [K03094]
* CBG_09125: Protein CBG09125 [K03094]
* CBG_09126: Protein CBG09126 [K03094]
* CBG_10989: Protein CBG10989 [K03094]
* Cbr-skr-17 (CBG_12957): Protein CBR-SKR-17 [K03094]
* CBG_12958: Protein CBG12958 [K03094]
* CBG_14875: Protein CBG14875 [K03094]
* CBG_14876: Protein CBG14876 [K03094]
* CBG_15626: Protein CBG15626 [K03094]
* CBG_25600: Protein CBG25600 [K03094]

Name of this pathway: Protein processing in endoplasmic reticulum - Caenorhabditis briggsae (nematode)
KEGG pathway cbr04141
Class: Genetic Information Processing > Folding, sorting and degradation
